Organism: Eucalyptus grandis
Source: MapMan bin assignment (PLAZA 5.0)

Subgroup 1 (25):
Eucgr.I02255, Eucgr.K01847, LOC104415760, LOC104418411, LOC104419057, LOC104419278, LOC104419353, LOC104419765, LOC104422596, LOC104425958, LOC104433601, LOC104435899, LOC104438645, LOC104441939, LOC104442396, LOC104443662, LOC104444435, LOC104445036, LOC104445990, LOC104447992, LOC104449225, LOC104453714, LOC104453966, LOC104455787, LOC104456860

Subgroup 2 (1):
- LOC104437685 (protein OVEREXPRESSOR OF CATIONIC PEROXIDASE 3)

Subgroup 3 (1):
LOC104438257

Subgroup 4 (10):
LOC104419736, LOC104448012, LOC104452455, Eucgr.J01344, LOC104455619, LOC120288155, LOC120296262, LOC104448762, Eucgr.I00022, LOC104456381

Subgroup 5 (4):
LOC104432880, LOC104436260, LOC104440709, LOC104449909

Subgroup 6 (10):
LOC104442068, LOC104456408, Eucgr.C03134, LOC104424397, LOC104452001, LOC104442043, LOC104449887, LOC104445739, LOC104439742, LOC104427157

Subgroup 7 (9):
LOC104436997, LOC104436149, LOC104414672, LOC104414169, Eucgr.H02544, LOC104437634, LOC104441435, LOC104447808, LOC104441811

Subgroup 8 (9):
- LOC104446987 (BEL1-like homeodomain protein 1)
- LOC104441725 (homeobox protein BEL1 homolog)
- LOC104418856 (BEL1-like homeodomain protein 7)
- LOC104421354 (BEL1-like homeodomain protein 1)
- LOC104426425 (BEL1-like homeodomain protein 9)
- LOC104451724 (BEL1-like homeodomain protein 11)
- LOC104419787 (BEL1-like homeodomain protein 4)
- LOC104437829 (homeobox protein ATH1)
- LOC104453357 (BEL1-like homeodomain protein 6)

Subgroup 9 (9):
LOC104449311, LOC104435350, LOC104454376, WOX13.2, LOC104443380, LOC104422755, LOC104422947, LOC104432746, LOC104442635

Subgroup 10 (1):
- LOC104421472 (uncharacterized LOC104421472)

Subgroup 11 (1):
LOC104453129

Subgroup 12 (2):
- Eucgr.H01192
- LOC104456814 (homeobox protein LUMINIDEPENDENS)

MapMan bin: RNA biosynthesis > transcriptional regulation > Homeobox  transcription factor superfamily
Identifier: 15.5.3
Parent bin: RNA biosynthesis > transcriptional regulation
Child terms with annotated genes: RNA biosynthesis > transcriptional regulation > Homeobox  transcription factor superfamily > transcription factor (HD-ZIP I/II) (25); RNA biosynthesis > transcriptional regulation > Homeobox  transcription factor superfamily > transcription factor (PINTOX) (1); RNA biosynthesis > transcriptional regulation > Homeobox  transcription factor superfamily > transcription factor (NDX) (1); RNA biosynthesis > transcriptional regulation > Homeobox  transcription factor superfamily > transcription factor (zf-HD) (10); RNA biosynthesis > transcriptional regulation > Homeobox  transcription factor superfamily > transcription factor (HD-ZIP III) (4); RNA biosynthesis > transcriptional regulation > Homeobox  transcription factor superfamily > transcription factor (HD-ZIP IV) (10); RNA biosynthesis > transcriptional regulation > Homeobox  transcription factor superfamily > transcription factor (KNOX) (9); RNA biosynthesis > transcriptional regulation > Homeobox  transcription factor superfamily > transcription factor (BEL) (9); RNA biosynthesis > transcriptional regulation > Homeobox  transcription factor superfamily > transcription factor (WOX) (9); RNA biosynthesis > transcriptional regulation > Homeobox  transcription factor superfamily > transcription factor (HOX) (1); RNA biosynthesis > transcriptional regulation > Homeobox  transcription factor superfamily > transcription factor (PHD) (1); RNA biosynthesis > transcriptional regulation > Homeobox  transcription factor superfamily > transcription factor (LD) (2)
